Organism: Elaeis guineensis
Source: MapMan bin assignment (PLAZA 5.0)

Component (11):
p5.00_sc00066_p0004, p5.00_sc00970_p0001, p5.00_sc00247_p0008, p5.00_sc00004_p0287, p5.00_sc00036_p0096, p5.00_sc00133_p0044, p5.00_sc00295_p0007, p5.00_sc00483_p0001, p5.00_sc00161_p0015, p5.00_sc00004_p0288, p5.00_sc04126_p0001

Component (16):
p5.00_sc00121_p0082, p5.00_sc00126_p0015, p5.00_sc00087_p0052, p5.00_sc00070_p0129, p5.00_sc00011_p0058, p5.00_sc00003_p0155, p5.00_sc00070_p0131, p5.00_sc00004_p0027, p5.00_sc00021_p0047, p5.00_sc00035_p0009, p5.00_sc01450_p0002, p5.00_sc00111_p0003, p5.00_sc00113_p0019, p5.00_sc00049_p0049, p5.00_sc00018_p0109, p5.00_sc00309_p0008

Component (12):
p5.00_sc00042_p0116, p5.00_sc00017_p0156, p5.00_sc00010_p0138, p5.00_sc00055_p0086, p5.00_sc03022_p0001, p5.00_sc00068_p0012, p5.00_sc00197_p0011, p5.00_sc00010_p0139, p5.00_sc00073_p0068, p5.00_sc00107_p0017, p5.00_sc00038_p0053, p5.00_sc00019_p0008

MapMan bin: RNA biosynthesis > transcriptional regulation > NF-Y transcription factor complex
Identifier: 15.5.49
Parent bin: RNA biosynthesis > transcriptional regulation
Child terms with annotated genes: RNA biosynthesis > transcriptional regulation > NF-Y transcription factor complex > component NF-YA (11); RNA biosynthesis > transcriptional regulation > NF-Y transcription factor complex > component NF-YB (16); RNA biosynthesis > transcriptional regulation > NF-Y transcription factor complex > component NF-YC (12)
